# Nicotinate and nicotinamide metabolism - Sporosarcina pasteurii
KEGG pathway spae00760
Organism: Sporosarcina pasteurii (Prokaryotes > Bacteria > Bacilli > Sporosarcina)
Genes are placed on KEGG's reference pathway by orthology. The organism may not use every step.
Only part of this genome's gene assignments is listed here.
Class: Metabolism > Metabolism of cofactors and vitamins

NAD biosynthesis, aspartate => quinolinate => NAD (module M00115, partly present)
1) L-Aspartate => Iminoaspartate. L-Aspartate + NAD+ <=> Iminoaspartate + NADH + H+ (R07410, EC 1.4.1.21). Catalysed by aspartate dehydrogenase: nadX (E2C16_03295), nadX (E2C16_12085). Alternatively: L-Aspartate + NADP+ <=> Iminoaspartate + NADPH + H+ (R07407, EC 1.4.1.21). Catalysed by aspartate dehydrogenase: nadX.
2) Iminoaspartate => Quinolinate. Reaction R04292.
3) Quinolinate => Nicotinate D-ribonucleotide. Nicotinate D-ribonucleotide + Diphosphate + CO2 <=> Quinolinate + 5-Phospho-alpha-D-ribose 1-diphosphate (R03348, EC 2.4.2.19). Catalysed by nicotinate-nucleotide pyrophosphorylase (carboxylating): nadC (E2C16_05620).
4) Nicotinate D-ribonucleotide <=> Deamino-NAD+. ATP + Nicotinate D-ribonucleotide <=> Diphosphate + Deamino-NAD+ (R03005, EC 2.7.7.18). Catalysed by nicotinate-nucleotide adenylyltransferase: E2C16_06550.
5) Deamino-NAD+ => NAD+. ATP + Deamino-NAD+ + Ammonia <=> AMP + Diphosphate + NAD+ (R00189, EC 6.3.1.5). Catalysed by NAD+ synthase: nadE (E2C16_15640).

Further reactions
- Succinate semialdehyde => Succinate. Succinate semialdehyde + NAD+ + H2O <=> Succinate + NADH + H+ (R00713, EC 1.2.1.16). Catalysed by succinate-semialdehyde dehydrogenase / glutarate-semialdehyde dehydrogenase: E2C16_04185.
- Succinate semialdehyde => Succinate. Succinate semialdehyde + NADP+ + H2O <=> Succinate + NADPH + H+ (R00714, EC 1.2.1.16, 1.2.1.79). Catalysed by succinate-semialdehyde dehydrogenase / glutarate-semialdehyde dehydrogenase: E2C16_04185.
- Nicotinate D-ribonucleotide <=> Nicotinate. Nicotinate D-ribonucleotide + Diphosphate + ADP + Orthophosphate <=> Nicotinate + 5-Phospho-alpha-D-ribose 1-diphosphate + ATP + H2O + H+ (R01724, EC 6.3.4.21). Catalysed by nicotinate phosphoribosyltransferase: E2C16_15635.
- Nicotinate D-ribonucleoside <=> Nicotinate. Nicotinate D-ribonucleoside + Orthophosphate <=> Nicotinate + alpha-D-Ribose 1-phosphate + H+ (R02295, EC 2.4.2.1). Catalysed by purine-nucleoside phosphorylase: deoD (E2C16_05365).
- Nicotinamide D-ribonucleotide <=> NAD+. ATP + Nicotinamide D-ribonucleotide <=> Diphosphate + NAD+ (R00137, EC 2.7.7.18). Catalysed by nicotinate-nucleotide adenylyltransferase: E2C16_06550.
- NAD+ => NADP+. ATP + NAD+ <=> ADP + NADP+ (R00104, EC 2.7.1.23). Catalysed by NAD+ kinase: E2C16_02670, E2C16_09610.
- NAD+ => Nicotinamide. NAD+ + Histone N6-acetyl-L-lysine + H2O <=> Nicotinamide + Histone-L-lysine + O-Acetyl-ADP-ribose + H+ (R10633, EC 2.3.1.286). Catalysed by NAD-dependent protein deacetylase/lipoamidase: E2C16_02380.
- NAD+ => Nicotinamide. NAD+ + Protein N6-acetyl-L-lysine + H2O <=> Nicotinamide + Protein lysine + O-Acetyl-ADP-ribose + H+ (R10634, EC 2.3.1.286). Catalysed by NAD-dependent protein deacetylase/lipoamidase: E2C16_02380.
- Nicotinamide-beta-riboside <=> Nicotinamide. Nicotinamide-beta-riboside + Orthophosphate <=> Nicotinamide + alpha-D-Ribose 1-phosphate (R02294, EC 2.4.2.1). Catalysed by purine-nucleoside phosphorylase: deoD.
